Organism: Apteryx mantelli. Proteins placed by automatic annotation (unreviewed entries).

Sub-pathway: dimethylallyl diphosphate from isopentenyl diphosphate
Step 1 of 1: isopentenyl-diphosphate Delta-isomerase (EC 5.3.3.2). Genes: IDI1 (A0A8B7JBE3)
  isopentenyl diphosphate = dimethylallyl diphosphate [RHEA:23284]

Pathway: dimethylallyl diphosphate biosynthesis (isoprenoid biosynthesis) in Apteryx mantelli.
